One subsystem of EMBL GEMs Desulfovibrio frigidus DSM 17176, a genome-scale metabolic model of Desulfovibrio frigidus DSM 17176: 58 reactions and 3 genes.
The model file names no subsystems; reactions are grouped by the subsystem or pathway that their identifiers have in BiGG, VMH, KEGG or MetaCyc, so a group may be only a fragment of its pathway.

1. N-Acetyl-D-glucosamine transport via diffusion (extracellular to periplasm)
   N-Acetyl-D-glucosamine [extracellular space] ⇌ N-Acetyl-D-glucosamine [periplasm]

2. Acetate transport via diffusion (extracellular to periplasm)
   Acetate [extracellular space] ⇌ Acetate [periplasm]
   Genes: WP_031480924.1

3. Arsenite transport via diffusion (extracellular to periplasm)
   Arsenite [extracellular space] ⇌ Arsenite [periplasm]

4. Butyrate transport via diffusion (extracellular to periplasm)
   Butyrate (n-C4:0) [extracellular space] ⇌ Butyrate (n-C4:0) [periplasm]
   Genes: WP_031480924.1

5. Calcium (Ca+2) transport via diffusion (extracellular to periplasm), EC 3.6.3.8
   Calcium [extracellular space] ⇌ Calcium [periplasm]
   Genes: WP_031480924.1

6. Cadmium (Cd+2) transport via diffusion (extracellular to periplasm)
   Cadmium [extracellular space] ⇌ Cadmium [periplasm]
   Genes: WP_031480924.1

7. L-Cysteinylglycine transport via diffusion (extracellular to periplasm)
   Cys-Gly [extracellular space] ⇌ Cys-Gly [periplasm]

8. Chitobiose transport via diffusion (extracellular to periplasm)
   N,N'-diacetylchitobiose [extracellular space] ⇌ N,N'-diacetylchitobiose [periplasm]

9. Chloride (Cl-1) transport via diffusion (extracellular to periplasm)
   Chloride [extracellular space] ⇌ Chloride [periplasm]
   Genes: WP_031480924.1

10. CO2 transport via diffusion (extracellular to periplasm)
   CO2 [extracellular space] ⇌ CO2 [periplasm]
   Genes: WP_031480924.1

11. Cobalt (Co+2) transport via diffusion (extracellular to periplasm)
   Co2+ [extracellular space] ⇌ Co2+ [periplasm]
   Genes: WP_031480924.1

12. Copper (Cu+2) transport via diffusion (extracellular to periplasm)
   Cu2+ [extracellular space] ⇌ Cu2+ [periplasm]
   Genes: WP_031480924.1

13. D-Alanine transport via diffusion (extracellular to periplasm)
   D-Alanine [extracellular space] ⇌ D-Alanine [periplasm]

14. 1,5-Diaminopentane transport via diffusion (extracellular to periplasm)
   1,5-Diaminopentane [extracellular space] ⇌ 1,5-Diaminopentane [periplasm]

15. Decanoate transport via diffusion (extracellular to periplasm)
   Decanoate (n-C10:0) [extracellular space] ⇌ Decanoate (n-C10:0) [periplasm]

16. Ethanol transport via diffusion (extracellular to periplasm)
   Ethanol [extracellular space] ⇌ Ethanol [periplasm]
   Genes: WP_031480924.1

17. Iron (II) transport via diffusion (extracellular to periplasm)
   Fe2+ [extracellular space] ⇌ Fe2+ [periplasm]
   Genes: WP_031480924.1

18. Formate transport via diffusion (extracellular to periplasm)
   Formate [extracellular space] ⇌ Formate [periplasm]
   Genes: WP_031480924.1

19. D-fructose transport via diffusion (extracellular to periplasm)
   D-Fructose [extracellular space] ⇌ D-Fructose [periplasm]

20. Glycero-3-phosphoethanolamine transport via diffusion (extracellular to periplasm)
   Sn-Glycero-3-phosphoethanolamine [extracellular space] ⇌ Sn-Glycero-3-phosphoethanolamine [periplasm]

21. Glycerophoglycerol transport via diffusion (extracellular to periplasm)
   Glycerophosphoglycerol [extracellular space] ⇌ Glycerophosphoglycerol [periplasm]

22. Glucose transport via diffusion (extracellular to periplasm)
   D-Glucose [extracellular space] ⇌ D-Glucose [periplasm]

23. D-glucuronat transport via diffusion (extracellular to periplasm)
   D-Glucuronate [extracellular space] ⇌ D-Glucuronate [periplasm]
   Genes: WP_031480924.1

24. L-glutamine transport via diffusion (extracellular to periplasm)
   L-Glutamine [extracellular space] ⇌ L-Glutamine [periplasm]

25. Glycerol transport via diffusion (extracellular to periplasm)
   Glycerol [extracellular space] ⇌ Glycerol [periplasm]
   Genes: WP_031480924.1

26. H2O transport via diffusion (extracellular to periplasm)
   H2O [extracellular space] ⇌ H2O [periplasm]
   Genes: WP_031479597.1 or WP_031480924.1 or WP_051676846.1 (can also be spontaneous)

27. H2s transport via diffusion (extracellular to periplasm)
   Hydrogen sulfide [extracellular space] ⇌ Hydrogen sulfide [periplasm]

28. Hydrogen transport via diffusion (extracellular to periplasm)
   H2 [extracellular space] ⇌ H2 [periplasm]
   Genes: WP_031480924.1

29. Proton transport via diffusion (extracellular to periplasm)
   H+ [extracellular space] ⇌ H+ [periplasm]
   Genes: WP_031480924.1

30. Hypoxanthine transport via diffusion (extracellular to periplasm)
   Hypoxanthine [extracellular space] ⇌ Hypoxanthine [periplasm]
   Genes: WP_031480924.1

31. L-isoleucine transport via diffusion (extracellular to periplasm)
   L-Isoleucine [extracellular space] ⇌ L-Isoleucine [periplasm]
   Genes: WP_031480924.1

32. Potassium transport via diffusion (extracellular to periplasm)
   Potassium [extracellular space] ⇌ Potassium [periplasm]
   Genes: WP_031480924.1

33. L-alanyl-D-glutamate transport via diffusion (extracellular to periplasm)
   L-alanine-D-glutamate [extracellular space] ⇌ L-alanine-D-glutamate [periplasm]

34. L-alanyl-L-glutamate transport via diffusion (extracellular to periplasm)
   L-alanine-L-glutamate [extracellular space] ⇌ L-alanine-L-glutamate [periplasm]

35. L-leucine transport via diffusion (extracellular to periplasm)
   L-Leucine [extracellular space] ⇌ L-Leucine [periplasm]
   Genes: WP_031480924.1

36. L-lysine transport via diffusion (extracellular to periplasm)
   L-Lysine [extracellular space] ⇌ L-Lysine [periplasm]
   Genes: WP_031480924.1

37. Methanol transport via diffusion (extracellular to periplasm)
   Methanol [extracellular space] ⇌ Methanol [periplasm]
   Genes: WP_031480924.1

38. Magnesium (Mg+2) transport via diffusion (extracellular to periplasm)
   Magnesium [extracellular space] ⇌ Magnesium [periplasm]
   Genes: WP_031480924.1

39. Manganese (Mn+2) transport via diffusion (extracellular to periplasm)
   Mn2+ [extracellular space] ⇌ Mn2+ [periplasm]
   Genes: WP_031480924.1

40. Molybdate transport via diffusion (extracellular to periplasm)
   Molybdate [extracellular space] ⇌ Molybdate [periplasm]
   Genes: WP_031480924.1

41. Sodium transport via diffusion (extracellular to periplasm)
   Sodium [extracellular space] ⇌ Sodium [periplasm]
   Genes: WP_031480924.1

42. Ammonia transport via diffusion (extracellular to periplasm)
   Ammonium [extracellular space] ⇌ Ammonium [periplasm]
   Genes: WP_031480924.1 (can also be spontaneous)

43. Nickel transport via diffusion (extracellular to periplasm)
   Nickel [extracellular space] ⇌ Nickel [periplasm]
   Genes: WP_031480924.1

44. Nitrite transport via diffusion (extracellular to periplasm)
   Nitrite [extracellular space] ⇌ Nitrite [periplasm]
   Genes: WP_031480924.1

45. Nitrate transport via diffusion (extracellular to periplasm)
   Nitrate [extracellular space] ⇌ Nitrate [periplasm]
   Genes: WP_031480924.1

46. Octanoate transport via diffusion (extracellular to periplasm)
   Octanoate (n-C8:0) [extracellular space] ⇌ Octanoate (n-C8:0) [periplasm]

47. Phosphate transport via diffusion (extracellular to periplasm)
   Phosphate [extracellular space] ⇌ Phosphate [periplasm]
   Genes: WP_031480924.1

48. Propionate transport via diffusion
   Propionate (n-C3:0) [extracellular space] ⇌ Propionate (n-C3:0) [periplasm]
   Genes: WP_031480924.1

49. L-Prolinylglycine transport via diffusion (extracellular to periplasm)
   L-Prolinylglycine [extracellular space] ⇌ L-Prolinylglycine [periplasm]

50. Putrescine transport via diffusion (extracellular to periplasm)
   Putrescine [extracellular space] ⇌ Putrescine [periplasm]

51. Pyruvate transport via diffusion (extracellular to periplasm)
   Pyruvate [extracellular space] ⇌ Pyruvate [periplasm]
   Genes: WP_031480924.1

52. Ribose transport via diffusion (extracellular to periplasm)
   D-Ribose [extracellular space] ⇌ D-Ribose [periplasm]

53. Sulfite transport via diffusion (extracellular to periplasm)
   Sulfite [extracellular space] ⇌ Sulfite [periplasm]
   Genes: WP_031480924.1

54. Sulfate transport via diffusion (extracellular to periplasm)
   Sulfate [extracellular space] ⇌ Sulfate [periplasm]
   Genes: WP_031480924.1

55. D-tartrate transport via diffusion (extracellular to periplasm)
   D-tartrate [extracellular space] ⇌ D-tartrate [periplasm]

56. Thiosulfate transport via diffusion (extracellular to periplasm)
   Thiosulfate [extracellular space] ⇌ Thiosulfate [periplasm]
   Genes: WP_031480924.1

57. L-valine transport via diffusion (extracellular to periplasm)
   L-Valine [extracellular space] ⇌ L-Valine [periplasm]
   Genes: WP_031480924.1

58. Zinc (Zn+2) transport via diffusion (extracellular to periplasm)
   Zinc [extracellular space] ⇌ Zinc [periplasm]
   Genes: WP_031480924.1

Subsystem: Transport, Outer Membrane Porin